MapMan bin: Protein homeostasis > proteolysis > metallopeptidase activities > aminopeptidase activities > M1-class neutral/aromatic-hydroxyl amino acid aminopeptidase
Species: Acer truncatum
Database: MapMan bin assignment (PLAZA 5.0)
Identifier: 19.4.5.6.5
Parent bin: Protein homeostasis > proteolysis > metallopeptidase activities > aminopeptidase activities

Genes assigned to this bin (4):
Atru.chr1.3811, Atru.chr12.611, Atru.chr7.1923, Atru.chr9.2165
